A KEGG organism pathway
Organism: Vibrio mimicus (Prokaryotes > Bacteria > other Gammaproteobacteria > Vibrio)
Projected from a reference pathway through KEGG orthologs, so not all of it need apply to this organism.

Reactions:
3-[(3aS,4S,5R,7aS)-5-Hydroxy-7a-methyl-1-oxooctahydro-1H-inden-4-yl]-3-oxopropanoyl-CoA => Acetyl-CoA + (3aS,4S,5R,7aS)-5-Hydroxy-7a-methyl-1-oxooctahydro-1H-indene-4-carboxyl-CoA. 3-[(3aS,4S,5R,7aS)-5-Hydroxy-7a-methyl-1-oxooctahydro-1H-inden-4-yl]-3-oxopropanoyl-CoA + CoA <=> (3aS,4S,5R,7aS)-5-Hydroxy-7a-methyl-1-oxooctahydro-1H-indene-4-carboxyl-CoA + Acetyl-CoA (R13479, EC 2.3.1.16). Catalysed by acetyl-CoA acyltransferase: fadA (AL543_09435), fadI (AL543_14350).
9-Carboxy-6-methyl-3,7-dioxononanoyl-CoA => Acetyl-CoA + 7-Carboxy-4-methyl-5-oxoheptanoyl-CoA. 9-Carboxy-6-methyl-3,7-dioxononanoyl-CoA + CoA <=> 7-Carboxy-4-methyl-5-oxoheptanoyl-CoA + Acetyl-CoA (R13483, EC 2.3.1.16). Catalysed by acetyl-CoA acyltransferase: fadA, fadI.
3,24-Dioxocholest-4-en-26-oyl-CoA => Propanoyl-CoA + 3-Oxochol-4-en-24-oyl-CoA. 3,24-Dioxocholest-4-en-26-oyl-CoA + CoA <=> 3-Oxochol-4-en-24-oyl-CoA + Propanoyl-CoA (R13467, EC 2.3.1.16). Catalysed by acetyl-CoA acyltransferase: fadA, fadI.
3,22-Dioxochol-4-en-24-oyl-CoA => Acetyl-CoA + 3-Oxopregnene-20-carboxyl-CoA. 3,22-Dioxochol-4-en-24-oyl-CoA + CoA <=> 3-Oxopregnene-20-carboxyl-CoA + Acetyl-CoA (R13471, EC 2.3.1.16). Catalysed by acetyl-CoA acyltransferase: fadA, fadI.

The pathway described above: Steroid degradation - Vibrio mimicus
KEGG pathway vmi00984
Class: Metabolism > Xenobiotics biodegradation and metabolism
